# Drug metabolism - other enzymes - Ctenocephalides felis (cat flea)
KEGG pathway cfel00983
Organism: Ctenocephalides felis (cat flea) (Eukaryotes > Animals > Insects > other Insecta)
Genes are placed on KEGG's reference pathway by orthology. The organism may not use every step.
Class: Metabolism > Xenobiotics biodegradation and metabolism

Reactions
Capecitabine (JAN/USP/INN) => 5'-Deoxy-5-fluorocytidine. Capecitabine + H2O <=> 5'-Deoxy-5-fluorocytidine + 1-Pentanol + CO2 (R08220, EC 3.1.1.1). Catalysed by carboxylesterase 1: 113370735.
5'-Deoxy-5-fluorocytidine => Doxifluridine (JP19/INN). 5'-Deoxy-5-fluorocytidine + H2O <=> 5'-Deoxy-5-fluorouridine + Ammonia (R08221, EC 3.5.4.5). Catalysed by cytidine deaminase: 113378832.
Fluorouracil (JP19/USP/INN) => 5,6-Dihydro-5-fluorouracil. 5-FU + NADPH + H+ <=> 5,6-Dihydro-5-fluorouracil + NADP+ (R08226, EC 1.3.1.2). Catalysed by dihydropyrimidine dehydrogenase (NADP+): 113372142.
5,6-Dihydro-5-fluorouracil => alpha-Fluoro-beta-ureidopropionic acid. 5,6-Dihydro-5-fluorouracil + H2O <=> alpha-Fluoro-beta-ureidopropionic acid (R08227, EC 3.5.2.2). Catalysed by dihydropyrimidinase: 113376236, 113376424, 113377055.
alpha-Fluoro-beta-ureidopropionic acid => alpha-Fluoro-beta-alanine. alpha-Fluoro-beta-ureidopropionic acid + H2O <=> alpha-Fluoro-beta-alanine + CO2 + Ammonia (R08228, EC 3.5.1.6). Catalysed by beta-ureidopropionase: 113364052, 113374203, 113377330.
Fluorouracil (JP19/USP/INN) <=> 5-Fluorouridine. 5-FU + alpha-D-Ribose 1-phosphate <=> 5-Fluorouridine + Orthophosphate (R08229, EC 2.4.2.3). Catalysed by uridine phosphorylase: 113381937, 113381978, 113385848, 113385867.
5-Fluorouridine => 5-Fluorouridine monophosphate. 5-Fluorouridine + ATP <=> 5-Fluorouridine monophosphate + ADP (R08232, EC 2.7.1.48). Catalysed by uridine kinase: 113374638, 113377694, 113387541, 113387542.
5-Fluorouridine monophosphate => 5-Fluorouridine diphosphate. ATP + 5-Fluorouridine monophosphate <=> ADP + 5-Fluorouridine diphosphate (R11891, EC 2.7.4.14). Catalysed by UMP-CMP kinase: 113372847, 113386153.
5-Fluorouridine diphosphate => 5-Fluorodeoxyuridine diphosphate. 5-Fluorodeoxyuridine diphosphate + Thioredoxin disulfide + H2O <=> 5-Fluorouridine diphosphate + Thioredoxin (R11893, EC 1.17.4.1). Catalysed by ribonucleoside-diphosphate reductase subunit M1: 113390974, 113390976; ribonucleoside-diphosphate reductase subunit M2: RnrS (113377035).
5-Fluorodeoxyuridine diphosphate => 5-Fluorodeoxyuridine triphosphate. ATP + 5-Fluorodeoxyuridine diphosphate <=> ADP + 5-Fluorodeoxyuridine triphosphate (R11895, EC 2.7.4.6). Catalysed by nucleoside-diphosphate kinase: awd (113363422), nmdyn-D6 (113381761), 113383242.
5-Fluorodeoxyuridine triphosphate => 5-Fluorodeoxyuridine monophosphate. 5-Fluorodeoxyuridine triphosphate + H2O <=> 5-Fluorodeoxyuridine monophosphate + Diphosphate (R11896, EC 3.6.1.23). Catalysed by dUTP diphosphatase: dUTPase (113366042).
5-Fluorodeoxyuridine monophosphate => 5-Fluorodeoxyuridine diphosphate. ATP + 5-Fluorodeoxyuridine monophosphate <=> ADP + 5-Fluorodeoxyuridine diphosphate (R11892, EC 2.7.4.14). Catalysed by UMP-CMP kinase: 113372847, 113386153.
5-Fluorouridine diphosphate => 5-Fluorouridine triphosphate. ATP + 5-Fluorouridine diphosphate <=> ADP + 5-Fluorouridine triphosphate (R11894, EC 2.7.4.6). Catalysed by nucleoside-diphosphate kinase: awd, nmdyn-D6, 113383242.
Fluorouracil (JP19/USP/INN) => 5-Fluorouridine monophosphate. 5-FU + 5-Phospho-alpha-D-ribose 1-diphosphate <=> 5-Fluorouridine monophosphate + Diphosphate (R08231, EC 2.4.2.10). Catalysed by uridine monophosphate synthetase: r-l (113384843).
Mercaptopurine (INN) => 6-Thiourate. 6-Mercaptopurine + 2 H2O + 2 Oxygen <=> 6-Thiourate + 2 Hydrogen peroxide (R08235, EC 1.17.3.2). Catalysed by xanthine dehydrogenase/oxidase: ry (113363631), 113371180, 113371181, 113371182, 113371184, 113371186, 113371188, 113371189, 113371190.
6-Thioinosine-5'-monophosphate => 6-Thioxanthine 5'-monophosphate. 6-Thioinosine-5'-monophosphate + NAD+ + H2O <=> 6-Thioxanthine 5'-monophosphate + NADH + H+ (R08240, EC 1.1.1.205). Catalysed by IMP dehydrogenase: ras (113371483).
6-Thioxanthine 5'-monophosphate => 6-Thioguanosine monophosphate. 6-Thioxanthine 5'-monophosphate + ATP + L-Glutamine + H2O <=> 6-Thioguanosine monophosphate + AMP + Diphosphate + L-Glutamate (R08244, EC 6.3.5.2). Catalysed by GMP synthase (glutamine-hydrolysing): bur (113377651).
6-Mercaptopurine ribonucleoside triphosphate => 6-Thioinosine-5'-monophosphate. 6-Mercaptopurine ribonucleoside triphosphate + H2O <=> 6-Thioinosine-5'-monophosphate + Diphosphate (R08243, EC 3.6.1.66). Catalysed by XTP/dITP diphosphohydrolase: 113372392.
N-Acetylisoniazid => Isonicotinic acid + Acetylhydrazine. N-Acetylisoniazid + H2O <=> Acetylhydrazine + Isonicotinic acid (R08249, EC 3.1.1.1). Catalysed by carboxylesterase 1: 113370735.
Hepatotoxins => R-S-Glutathione. Hepatotoxins + Glutathione <=> R-S-Glutathione (R11905, EC 2.5.1.18). Catalysed by glutathione S-transferase: 113364300, 113370017, 113371137, 113371485, 113376839, 113384995, 113385242.
Isoniazid (JP19/USP/INN) => Hydrazine + Isonicotinic acid. Isoniazid + H2O <=> Isonicotinic acid + Hydrazine (R08251, EC 3.1.1.1). Catalysed by carboxylesterase 1: 113370735.
Irinotecan (INN) => SN-38. Irinotecan + H2O <=> SN-38 + 1,4'-Bipiperidine-1'-carboxylic acid (R08255, EC 3.1.1.1). Catalysed by carboxylesterase 1: 113370735.
SN-38 => SN38 glucuronide. SN-38 + UDP-glucuronate <=> SN38 glucuronide + UDP (R08259, EC 2.4.1.17). Catalysed by glucuronosyltransferase: 113363297, 113385801.
SN38 glucuronide => SN-38. SN38 glucuronide + H2O <=> SN-38 + D-Glucuronate (R08260, EC 3.2.1.31). Catalysed by beta-glucuronidase: 113371439.
NPC => SN-38. NPC + H2O <=> SN-38 + 4-Amino-1-piperidinecarboxylic acid (R08258, EC 3.1.1.1). Catalysed by carboxylesterase 1: 113370735.
